Phosphatidylglycerol biosynthesis in Pandoraea terrigena

Class: Phospholipid metabolism. Proteins placed by automatic annotation (unreviewed entries).

Sub-pathway: phosphatidylglycerol from CDP-diacylglycerol
Step 2 of 2: phosphatidylglycerophosphatase (EC 3.1.3.27). Genes: PTE31013_01447 (A0A5E4THP5)
  a 1,2-diacyl-sn-glycero-3-phospho-(1'-sn-glycero-3'-phosphate) + H2O = a 1,2-diacyl-sn-glycero-3-phospho-(1'-sn-glycerol) + phosphate [RHEA:33751]
